Cyanoamino acid metabolism in Caldicellulosiruptor owensensis (strain ATCC 700167 / DSM 13100 / OL)
Subsystem of Path2Models BMID000000141715, a genome-scale metabolic model of Caldicellulosiruptor owensensis (strain ATCC 700167 / DSM 13100 / OL). It holds 8 reactions and 7 genes.
The model assigns no subsystems; reactions are grouped by the KEGG pathway of their KEGG reaction, so a group may be only a fragment of its pathway. Arrows are two-way because the pipeline did not curate directions.

1. 5,10-Methylenetetrahydrofolate:glycine hydroxymethyltransferase, EC 2.1.2.1
   (6R)-5,10-methylenetetrahydrofolate + H2O + glycine <-> L-serine + (6S)-5,6,7,8-tetrahydrofolate  (intracellular)
   Genes: Calow_0877 or MetaCyc_GHVV_895_MONOMER

2. RXN-5341.c, EC 3.2.1.21
   H2O + linamarin <-> beta-D-glucose + 2-hydroxy-2-methylpropanenitrile  (intracellular)
   Genes: Calow_0296 or Calow_2083 or MetaCyc_GHVV_303_MONOMER

3. RXN-9674.c, EC 3.2.1.21
   beta-D-glucose + (2R)-2-hydroxy-2-methylbutanenitrile <-> lotaustralin + H2O  (intracellular)
   Genes: Calow_0296 or Calow_2083 or MetaCyc_GHVV_303_MONOMER

4. RXN-9588.c, EC 3.2.1.-, 3.2.1.21
   H2O + dhurrin <-> beta-D-glucose + (S)-4-hydroxymandelonitrile  (intracellular)
   Genes: Calow_0296 or Calow_2083

5. amygdalin beta-glucosidase, EC 3.2.1.117, 3.2.1.21
   H2O + (R)-amygdalin <-> (R)-prunasin + D-glucopyranose  (intracellular)
   Genes: Calow_0296 or Calow_2083

6. (R)-Prunasin beta-D-glucohydrolase, EC 3.2.1.118, 3.2.1.21
   H2O + (R)-prunasin <-> mandelonitrile + D-glucopyranose  (intracellular)
   Genes: Calow_0296 or Calow_2083

7. L-aspartate:ammonia ligase (AMP-forming), EC 6.3.1.1, 6.3.5.4
   H(+) + diphosphate(3-) + AMP + L-asparagine zwitterion <-> NH4(+) + ATP + L-aspartate(1-)  (intracellular)
   Genes: Calow_1317 or MetaCyc_GHVV_1344_MONOMER

8. L-Asparagine amidohydrolase, EC 3.5.1.1, 3.5.1.38, 3.5.5.4
   NH4(+) + L-aspartate(1-) <-> L-asparagine zwitterion + H2O  (intracellular)
   Genes: Calow_1317

Genes: Calow_0877, MetaCyc_GHVV_895_MONOMER, Calow_0296, Calow_2083, MetaCyc_GHVV_303_MONOMER, Calow_1317, MetaCyc_GHVV_1344_MONOMER